A KEGG organism pathway
Organism: Dyadobacter sandarakinus (Prokaryotes > Bacteria > Bacteroidota > Dyadobacter)
Genes are placed on KEGG's reference pathway by orthology. The organism may not use every step.
Only part of this genome's gene assignments is listed here.

Reaction sequence 1
1) UMP <=> UDP. ATP + UMP <=> ADP + UDP (R00158, EC 2.7.4.22). Catalysed by uridylate kinase: HWI92_14205.
2) UDP <=> UTP. ATP + UDP <=> ADP + UTP (R00156, EC 2.7.4.6). Catalysed by nucleoside-diphosphate kinase: HWI92_15865.
3) UTP => CTP. ATP + UTP + Ammonia <=> ADP + Orthophosphate + CTP (R00571, EC 6.3.4.2). Catalysed by CTP synthase: HWI92_05280. Alternatively: ATP + UTP + L-Glutamine + H2O <=> ADP + Orthophosphate + CTP + L-Glutamate (R00573, EC 6.3.4.2). Catalysed by CTP synthase: HWI92_05280.
4) CTP <=> CDP. ATP + CDP <=> ADP + CTP (R00570, EC 2.7.4.6). Catalysed by nucleoside-diphosphate kinase: HWI92_15865.

Reaction sequence 2
1) ADP => dADP. dADP + Thioredoxin disulfide + H2O <=> Thioredoxin + ADP (R02017, EC 1.17.4.1). Catalysed by ribonucleoside-diphosphate reductase alpha chain: HWI92_18770, HWI92_21720; ribonucleoside-diphosphate reductase beta chain: HWI92_21600.
2) dADP => dATP. ATP + dADP <=> ADP + dATP (R01137, EC 2.7.4.6). Catalysed by nucleoside-diphosphate kinase: HWI92_15865.
3) New starting compound: GDP => dGDP. dGDP + Thioredoxin disulfide + H2O <=> GDP + Thioredoxin (R02019, EC 1.17.4.1). Catalysed by ribonucleoside-diphosphate reductase alpha chain: HWI92_18770, HWI92_21720; ribonucleoside-diphosphate reductase beta chain: HWI92_21600.
4) dGDP => dGTP. ATP + dGDP <=> ADP + dGTP (R01857, EC 2.7.4.6). Catalysed by nucleoside-diphosphate kinase: HWI92_15865.
5) New starting compound: CDP => dCDP. dCDP + Thioredoxin disulfide + H2O <=> Thioredoxin + CDP (R02024, EC 1.17.4.1). Catalysed by ribonucleoside-diphosphate reductase alpha chain: HWI92_18770, HWI92_21720; ribonucleoside-diphosphate reductase beta chain: HWI92_21600.
6) dCDP <=> dCTP. ATP + dCDP <=> ADP + dCTP (R02326, EC 2.7.4.6). Catalysed by nucleoside-diphosphate kinase: HWI92_15865.
7) New starting compound: UDP => dUDP. dUDP + Thioredoxin disulfide + H2O <=> Thioredoxin + UDP (R02018, EC 1.17.4.1). Catalysed by ribonucleoside-diphosphate reductase alpha chain: HWI92_18770, HWI92_21720; ribonucleoside-diphosphate reductase beta chain: HWI92_21600.
8) dUDP <=> dUTP. ATP + dUDP <=> ADP + dUTP (R02331, EC 2.7.4.6). Catalysed by nucleoside-diphosphate kinase: HWI92_15865.

Reaction sequence 3
1) L-Glutamine => Carbamoyl phosphate. 2 ATP + L-Glutamine + HCO3- + H2O <=> 2 ADP + Orthophosphate + L-Glutamate + Carbamoyl phosphate (R00575, EC 6.3.5.5). Catalysed by carbamoyl-phosphate synthase large subunit: carB (HWI92_09255); carbamoyl-phosphate synthase small subunit: carA (HWI92_15915).
2) Carbamoyl phosphate => N-Carbamoyl-L-aspartate. Carbamoyl phosphate + L-Aspartate <=> Orthophosphate + N-Carbamoyl-L-aspartate (R01397, EC 2.1.3.2). Catalysed by aspartate carbamoyltransferase catalytic subunit: HWI92_24310.
3) N-Carbamoyl-L-aspartate <=> (S)-Dihydroorotate. (S)-Dihydroorotate + H2O <=> N-Carbamoyl-L-aspartate (R01993, EC 3.5.2.3). Catalysed by dihydroorotase: HWI92_09140, HWI92_09190, HWI92_12280, HWI92_15500, HWI92_19645, HWI92_21310, HWI92_21315.
4) (S)-Dihydroorotate <=> Orotate. (S)-Dihydroorotate + Quinone <=> Orotate + Hydroquinone (R01868, EC 1.3.5.2). Catalysed by dihydroorotate dehydrogenase: HWI92_15065.
5) Orotate + 5-Phospho-alpha-D-ribose 1-diphosphate <=> Orotidine 5'-phosphate. Orotidine 5'-phosphate + Diphosphate <=> Orotate + 5-Phospho-alpha-D-ribose 1-diphosphate (R01870, EC 2.4.2.10). Catalysed by orotate phosphoribosyltransferase: HWI92_01205.
6) Orotidine 5'-phosphate => UMP. Orotidine 5'-phosphate <=> UMP + CO2 (R00965, EC 4.1.1.23). Catalysed by orotidine-5'-phosphate decarboxylase: pyrF (HWI92_14010).

Reaction sequence 4 (genes listed for only part of it)
1) UDP => dUDP. Reaction R02018 (HWI92_18770, HWI92_21720, HWI92_21600), as in step 7 of reaction sequence 2.
2) dUDP <=> dUTP. Reaction R02331 (HWI92_15865), as in step 8 of reaction sequence 2.
3) dUTP => dUMP. Reaction R02100.
4) dUMP => dTMP. dUMP + 5,10-Methylenetetrahydrofolate <=> Dihydrofolate + dTMP (R02101, EC 2.1.1.45). Catalysed by thymidylate synthase: HWI92_12990.
5) dTMP => dTDP. Reaction R02094.
6) dTDP <=> dTTP. ATP + dTDP <=> ADP + dTTP (R02093, EC 2.7.4.6). Catalysed by nucleoside-diphosphate kinase: HWI92_15865.

Further reactions
- Uracil => UMP. UMP + Diphosphate <=> Uracil + 5-Phospho-alpha-D-ribose 1-diphosphate (R00966, EC 2.4.2.9). Catalysed by uracil phosphoribosyltransferase: upp (HWI92_18415); pyrimidine operon attenuation protein / uracil phosphoribosyltransferase: HWI92_22355, pyrR (HWI92_24235).
- UMP => Uridine. UMP + H2O <=> Uridine + Orthophosphate (R00963, EC 3.1.3.5). Catalysed by 5'-nucleotidase: HWI92_06000; 5'/3'-nucleotidase: surE (HWI92_02980), surE (HWI92_03305).
- Uridine => UMP. ATP + Uridine <=> ADP + UMP (R00964, EC 2.7.1.48). Catalysed by uridine kinase: HWI92_22530.
- Uridine => UMP. UTP + Uridine <=> UDP + UMP (R00967). Catalysed by uridine kinase: HWI92_22530.
- Uridine => UMP. GTP + Uridine <=> GDP + UMP (R00968, EC 2.7.1.48). Catalysed by uridine kinase: HWI92_22530.
- Uridine => UMP. ITP + Uridine <=> IDP + UMP (R00970). Catalysed by uridine kinase: HWI92_22530.
- Uridine => UMP. dGTP + Uridine <=> dGDP + UMP (R01880). Catalysed by uridine kinase: HWI92_22530.
- Uridine => UMP. dTTP + Uridine <=> dTDP + UMP (R02097). Catalysed by uridine kinase: HWI92_22530.
- Uridine => UMP. dCTP + Uridine <=> dCDP + UMP (R02327). Catalysed by uridine kinase: HWI92_22530.
- Uridine => UMP. dUTP + Uridine <=> dUDP + UMP (R02332). Catalysed by uridine kinase: HWI92_22530.
- dUMP => Deoxyuridine. dUMP + H2O <=> Deoxyuridine + Orthophosphate (R02102, EC 3.1.3.5). Catalysed by 5'-nucleotidase: HWI92_06000; 5'/3'-nucleotidase: surE.
- Deoxyuridine => dUMP. ATP + Deoxyuridine <=> ADP + dUMP (R02099, EC 2.7.1.21). Catalysed by thymidine kinase: HWI92_15800.
- dTMP => Thymidine. dTMP + H2O <=> Thymidine + Orthophosphate (R01569, EC 3.1.3.5). Catalysed by 5'-nucleotidase: HWI92_06000; 5'/3'-nucleotidase: surE.
- Thymidine => dTMP. ATP + Thymidine <=> ADP + dTMP (R01567, EC 2.7.1.21). Catalysed by thymidine kinase: HWI92_15800.
- dTTP => dTMP. dTTP + H2O <=> dTMP + Diphosphate (R11323, EC 3.6.1.-). Catalysed by nucleoside triphosphate pyrophosphatase: maf (HWI92_09075).
- UTP => UMP. UTP + H2O <=> UMP + Diphosphate (R00662, EC 3.6.1.-). Catalysed by nucleoside triphosphate pyrophosphatase: maf.
- CTP => CMP. CTP + H2O <=> CMP + Diphosphate (R00515, EC 3.6.1.-). Catalysed by nucleoside triphosphate pyrophosphatase: maf.
- Cytidine => CMP. ATP + Cytidine <=> ADP + CMP (R00513, EC 2.7.1.48). Catalysed by uridine kinase: HWI92_22530.
- CMP => Cytidine. CMP + H2O <=> Cytidine + Orthophosphate (R00511, EC 3.1.3.5). Catalysed by 5'-nucleotidase: HWI92_06000; 5'/3'-nucleotidase: surE.
- Cytidine => CMP. UTP + Cytidine <=> UDP + CMP (R00516). Catalysed by uridine kinase: HWI92_22530.
- CMP <=> CDP. ATP + CMP <=> ADP + CDP (R00512, EC 2.7.4.25). Catalysed by CMP/dCMP kinase: HWI92_24950.
- dCMP => dUMP. dCMP + H2O <=> dUMP + Ammonia (R01663, EC 3.5.4.12). Catalysed by dCMP deaminase: HWI92_05670.
- dCMP => Deoxycytidine. dCMP + H2O <=> Deoxycytidine + Orthophosphate (R01664, EC 3.1.3.5). Catalysed by 5'-nucleotidase: HWI92_06000; 5'/3'-nucleotidase: surE.
- Deoxycytidine => dCMP. ATP + Deoxycytidine <=> ADP + dCMP (R01666, EC 2.7.1.74). Catalysed by deoxyadenosine/deoxycytidine kinase: HWI92_03290.
- dCMP <=> dCDP. ATP + dCMP <=> ADP + dCDP (R01665, EC 2.7.4.25). Catalysed by CMP/dCMP kinase: HWI92_24950.
- 2'-Deoxy-5-hydroxymethylcytidine-5'-diphosphate => 2'-Deoxy-5-hydroxymethylcytidine-5'-triphosphate. 2'-Deoxy-5-hydroxymethylcytidine-5'-diphosphate + ATP <=> 2'-Deoxy-5-hydroxymethylcytidine-5'-triphosphate + ADP (R00139, EC 2.7.4.6). Catalysed by nucleoside-diphosphate kinase: HWI92_15865.
- Cytidine => CMP. GTP + Cytidine <=> GDP + CMP (R00517, EC 2.7.1.48). Catalysed by uridine kinase: HWI92_22530.
- Cytidine => CMP. dATP + Cytidine <=> dADP + CMP (R01548). Catalysed by uridine kinase: HWI92_22530.
- Cytidine => CMP. dGTP + Cytidine <=> dGDP + CMP (R02091). Catalysed by uridine kinase: HWI92_22530.
- Cytidine => CMP. dCTP + Cytidine <=> dCDP + CMP (R02371). Catalysed by uridine kinase: HWI92_22530.
- Cytidine => CMP. dUTP + Cytidine <=> dUDP + CMP (R02372). Catalysed by uridine kinase: HWI92_22530.
- 3'-UMP => Uridine. 3'-UMP + H2O <=> Uridine + Orthophosphate (R01877, EC 3.1.3.6). Catalysed by 5'/3'-nucleotidase: surE.
- 3'-CMP => Cytidine. 3'-CMP + H2O <=> Cytidine + Orthophosphate (R02370, EC 3.1.3.6). Catalysed by 5'/3'-nucleotidase: surE.

This pathway is Pyrimidine metabolism - Dyadobacter sandarakinus.
KEGG pathway dsn00240
Class: Metabolism > Nucleotide metabolism

Modules complete in this genome
- Pyrimidine ribonucleotide biosynthesis, UMP => UDP/UTP,CDP/CTP (M00052)
- Deoxyribonucleotide biosynthesis, ADP/GDP/CDP/UDP => dATP/dGTP/dCTP/dUTP (M00053)
